Organism: Phyllostachys edulis
Source: MosobambooCyc enzyme list, placed on PMN pathways by enzyme name (computationally predicted pathway/genome database)

Reactions in order:
1. an [HPr protein]-Nπ-phospho-L-histidine [in] + D-mannopyranose [out] => D-mannopyranose 6-phosphate [in] + an [HPr]-L-histidine [in] (EC 2.7.1.191; location: inner membrane (sensu Gram-negative Bacteria))
   no enzyme is linked to this step in the database
2. D-mannopyranose 6-phosphate <=> β-D-fructofuranose 6-phosphate (EC 5.3.1.8)
   enzyme: mannose-6-phosphate isomerase, encoded by PH02Gene27305, PH02Gene13215, PH02Gene17969, PH02Gene22679, PH02Gene43401, PH02Gene51303, PH02Gene50748, PH02Gene33976

Genes (8): PH02Gene27305, PH02Gene13215, PH02Gene17969, PH02Gene22679, PH02Gene43401, PH02Gene51303, PH02Gene50748, PH02Gene33976

Pathway name: D-mannose degradation

Identifier: MANNCAT-PWY
Pathway class: D-Mannose-Degradation
Linked pathways: β-D-fructofuranose 6-phosphate -> glycolysis II (from fructose 6-phosphate)
Evidence in the reference record: experimental

Summary (from the reference record of this pathway):
Note: The existence of this pathway has been computationally predicted in more than one plant species. The set of predicted target species can be identified by clicking on the computer icon in the upper right corner of the pathway page and reading the CURATOR11 references. Preliminary reviews by PMN curators, based on various criteria, indicate that the pathway might be relevant in the predicted target species. Nevertheless, experimental evidence to support the existence of this pathway in these species was not found through a literature scan. General Information: There is no convincing evidence for the occurence of free mannose in plants other than during the breakdown of reserve mannans of seeds and the storage mannans of certain vegetative organs. Release of free mannose from storage polymers requires the cooperative activity of α-glycosidases, β-mannanases and β-mannosidases (for review, see ). Nevertheless, D-mannose is a common constituent of carbohydrates and glycoproteins in the cell wall. Following a study of two hexokinases (HKs) in spinach (hexokinases I and II), which were shown to have very low apparent Km values for mannose and high mannokinase activity, it was postulated that those enzymes might contribute to an apparent lack of free mannose in green leaves. In general, mannose is transported into the cell and phosphorylated by HK with an efficiency comparable to glucose. However, the metabolism of α-D-mannose 6-phosphate by either hexose phosphate isomerase (as depicted in this pathway; EC 5.3.1.8) or hexose-6-phosphate dehydrogenase is inefficient (for review, see [PMID 7827498]).
